A KEGG organism pathway
Organism: Candidatus Nitrosacidococcus tergens (Prokaryotes > Bacteria > other Gammaproteobacteria > Nitrosacidococcus)
Genes are placed on KEGG's reference pathway by orthology. The organism may not use every step.

Reaction sequence 1 (genes listed for only part of it):
(1) D-Erythrose 4-phosphate <=> 4-Phospho-D-erythronate. Reaction R01825. No gene is listed for this step.
(2) 4-Phospho-D-erythronate <=> 2-Oxo-3-hydroxy-4-phosphobutanoate. Reaction R04210. No gene is listed for this step.
(3) 2-Oxo-3-hydroxy-4-phosphobutanoate <=> O-Phospho-4-hydroxy-L-threonine. O-Phospho-4-hydroxy-L-threonine + 2-Oxoglutarate <=> 2-Oxo-3-hydroxy-4-phosphobutanoate + L-Glutamate (R05085, EC 2.6.1.52). Catalysed by phosphoserine aminotransferase: serC (NSCAC_0878).
(4) O-Phospho-4-hydroxy-L-threonine => 2-Amino-3-oxo-4-phosphonooxybutyrate. O-Phospho-4-hydroxy-L-threonine + NAD+ <=> 2-Amino-3-oxo-4-phosphonooxybutyrate + NADH + H+ (R05681, EC 1.1.1.262). Catalysed by 4-hydroxythreonine-4-phosphate dehydrogenase: pdxA (NSCAC_1052).
(5) 2-Amino-3-oxo-4-phosphonooxybutyrate => 3-Amino-2-oxopropyl phosphate. 2-Amino-3-oxo-4-phosphonooxybutyrate <=> 3-Amino-2-oxopropyl phosphate + CO2 (R07406, EC 1.1.1.262). Catalysed by 4-hydroxythreonine-4-phosphate dehydrogenase: pdxA.
(6) 3-Amino-2-oxopropyl phosphate => Pyridoxine phosphate. 3-Amino-2-oxopropyl phosphate + 1-Deoxy-D-xylulose 5-phosphate <=> Pyridoxine phosphate + Orthophosphate + 2 H2O (R05838, EC 2.6.99.2). Catalysed by pyridoxine 5-phosphate synthase: pdxJ (NSCAC_0392).
(7) Pyridoxine phosphate => Pyridoxal phosphate. Reaction R00278. No gene is listed for this step.

Further reactions:
O-Phospho-4-hydroxy-L-threonine => 4-Hydroxy-L-threonine. O-Phospho-4-hydroxy-L-threonine + H2O <=> 4-Hydroxy-L-threonine + Orthophosphate (R05086, EC 4.2.3.1). Catalysed by threonine synthase: thrC (NSCAC_1242).

Compounds on the reference map, across all species:
Pyridoxal phosphate; L-Glutamine; D-Ribose 5-phosphate; D-Glyceraldehyde 3-phosphate; Succinate semialdehyde; Pyridoxal; Glycolaldehyde; D-Erythrose 4-phosphate; Pyridoxine; Pyridoxamine; Pyridoxine phosphate; Pyridoxamine phosphate; 4-Pyridoxate; 4-Pyridoxolactone; 2-(Acetamidomethylene)succinate; 3-Hydroxy-2-methylpyridine-5-carboxylate; 4-Phospho-D-erythronate; 2-(Hydroxymethyl)-4-oxobutanoate; 3-Hydroxy-2-methylpyridine-4,5-dicarboxylate; 2-(Hydroxymethyl)-3-(acetamidomethylene)succinate; 3-Hydroxy-4-hydroxymethyl-2-methylpyridine-5-carboxylate; 2-Methyl-3-hydroxy-5-formylpyridine-4-carboxylate; Isopyridoxal; 5-Pyridoxolactone; 2-Oxo-3-hydroxy-4-phosphobutanoate; O-Phospho-4-hydroxy-L-threonine; 4-Hydroxy-L-threonine; 2-Amino-3-oxo-4-phosphonooxybutyrate; 3-Amino-2-oxopropyl phosphate

Name of this pathway: Vitamin B6 metabolism - Candidatus Nitrosacidococcus tergens
KEGG pathway ntg00750
Class: Metabolism > Metabolism of cofactors and vitamins

Related pathways:
Glycolysis / Gluconeogenesis; Pentose phosphate pathway; Glyoxylate and dicarboxylate metabolism; Thiamine metabolism
